Glycerophospholipid metabolism in Mesorhizobium delmotii

Class: Membrane lipid metabolism. Proteins placed by automatic annotation (unreviewed entries).

Member: glycerol-3-phosphate dehydrogenase [NAD(P)(+)] (EC 1.1.1.94); glycerol-3-phosphate dehydrogenase (NAD(+)) (EC 1.1.1.8). Genes: gpsA (BQ8482_20248, A0A2P9AKH6)
  sn-glycerol 3-phosphate + NAD(+) = dihydroxyacetone phosphate + NADH + H(+) [RHEA:11092]
  sn-glycerol 3-phosphate + NADP(+) = dihydroxyacetone phosphate + NADPH + H(+) [RHEA:11096]
